Lipopolysaccharide Biosynthesis / Recycling in Luteibacter rhizovicinus DSM 16549
Subsystem of EMBL GEMs Luteibacter rhizovicinus DSM 16549, a genome-scale metabolic model of Luteibacter rhizovicinus DSM 16549. It holds 22 reactions and 15 genes.
The model file names no subsystems; reactions are grouped by the subsystem or pathway that their identifiers have in BiGG, VMH, KEGG or MetaCyc, so a group may be only a fragment of its pathway.

- D-Arabinose 5-phosphate + H2O + Phosphoenolpyruvate -> 3-Deoxy-D-manno-octulosonate 8-phosphate + Phosphate in the cytosol. 3-deoxy -D-manno-octulosonic -acid 8-phosphate synthase (EC 2.5.1.55), encoded by WP_046967322.1.
- H2O + 3-Deoxy-D-manno-octulosonate 8-phosphate -> 3-Deoxy-D-manno-2-octulosonate + Phosphate in the cytosol. 3-deoxy-manno-octulosonate-8-phosphatase (EC 3.1.3.45), encoded by WP_046966999.1.
- CTP + 3-Deoxy-D-manno-2-octulosonate -> CMP-3-deoxy-D-manno-octulosonate + Diphosphate in the cytosol. 3-deoxy-manno-octulosonate cytidylyltransferase (EC 2.7.7.38), encoded by WP_046966079.1.
- CMP-3-deoxy-D-manno-octulosonate + 2,3,2'3'-Tetrakis(beta-hydroxymyristoyl)-D-glucosaminyl-1,6-beta-D-glucosamine 1,4'-bisphosphate -> CMP + H+ + KDO-lipid IV(A) in the cytosol. 3-deoxy-D-manno-octulosonic acid transferase (EC 2.4.99.12), no gene assigned.
- CMP-3-deoxy-D-manno-octulosonate + KDO-lipid IV(A) -> CMP + H+ + KDO(2)-lipid IV(A) in the cytosol. 3-deoxy-D-manno-octulosonic acid transferase (EC 2.4.99.13), no gene assigned.
- Dodecanoyl-ACP (n-C12:0ACP) + KDO(2)-lipid IV(A) -> Acyl carrier protein + KDO(2)-lipid IV(A) with laurate in the cytosol. Endotoxin Synthesis (lauroyl transferase) (EC 2.3.1.241), encoded by WP_046969006.1.
- (R)-3-Hydroxytetradecanoyl-[acyl-carrier protein] + UDP-N-acetyl-D-glucosamine <-> Acyl carrier protein + UDP-3-O-(3-hydroxytetradecanoyl)-N-acetylglucosamine in the cytosol. UDP-N-acetylglucosamine acyltransferase (EC 2.3.1.129), encoded by WP_046968666.1 or (WP_046968666.1 and WP_046968734.1).
- H2O + UDP-3-O-(3-hydroxytetradecanoyl)-N-acetylglucosamine -> Acetate + UDP-3-O-(3-hydroxytetradecanoyl)-D-glucosamine in the cytosol. UDP-3-O-acetylglucosamine deacetylase (EC 3.5.1.108), encoded by WP_046968260.1.
- (R)-3-Hydroxytetradecanoyl-[acyl-carrier protein] + UDP-3-O-(3-hydroxytetradecanoyl)-D-glucosamine -> Acyl carrier protein + H+ + UDP-2,3-bis(3-hydroxytetradecanoyl)glucosamine in the cytosol. UDP-3-O-(3-hydroxymyristoyl)glucosamine acyltransferase (EC 2.3.1.191), encoded by WP_046968668.1.
- 2,3-Bis(3-hydroxytetradecanoyl)-beta-D-glucosaminyl 1-phosphate + UDP-2,3-bis(3-hydroxytetradecanoyl)glucosamine -> H+ + Lipid A Disaccharide + UDP in the cytosol. Lipid A disaccaride synthase (EC 2.4.1.182), encoded by WP_046968665.1.
- ATP + Lipid A Disaccharide -> ADP + H+ + 2,3,2'3'-Tetrakis(beta-hydroxymyristoyl)-D-glucosaminyl-1,6-beta-D-glucosamine 1,4'-bisphosphate in the cytosol. Tetraacyldisaccharide 4'kinase (EC 2.7.1.130), encoded by WP_046969227.1.
- H2O + UDP-2,3-bis(3-hydroxytetradecanoyl)glucosamine -> 2 H+ + 2,3-Bis(3-hydroxytetradecanoyl)-beta-D-glucosaminyl 1-phosphate + UMP in the cytosol. UDP-sugar hydrolase (EC 3.6.1.54), encoded by WP_046967352.1 or WP_046968206.1.
- KDO(2)-lipid IV(A) with laurate + Myristoyl-ACP (n-C14:0ACP) -> Acyl carrier protein + KDO(2)-lipid (A) in the cytosol. Endotoxin Synthesis (myristoyl transferase) (EC 2.3.1.243), no gene assigned.
- ATP [cytosol] + H2O [cytosol] + KDO(2)-lipid (A) [cytosol] -> ADP [cytosol] + H+ [cytosol] + Phosphate [cytosol] + KDO(2)-lipid (A) [periplasm]. Lipid A transport via ABC system (periplasm), encoded by WP_046966814.1 or WP_046969226.1.
- KDO(2)-lipid (A) + Phosphatidylethanolamine (dihexadec-9enoyl, n-C16:1) -> 1,2-Diacyl-sn-glycerol (dihexadec-9-enoyl, n-C16:1) + Phosphoethanolamine KDO(2)-lipid (A) in the periplasm. Phosphoethanolamine transferase (c-C16:1), encoded by WP_052767057.1.
- ATP [cytosol] + H2O [cytosol] + Phosphoethanolamine KDO(2)-lipid (A) [periplasm] -> ADP [cytosol] + H+ [cytosol] + Phosphate [cytosol] + Phosphoethanolamine KDO(2)-lipid (A) [extracellular space]. Phosphoethanolamine lipid A transport via ABC system (periplasm to extracellular), no gene assigned.
- Phosphoethanolamine KDO(2)-lipid (A) [periplasm] -> Phosphoethanolamine KDO(2)-lipid (A) [extracellular space]. Phosphoethanolamine lipid A transport via vector (periplasm to extracellular), no gene assigned.
- KDO(2)-lipid (A) + Phosphatidylethanolamine (dioctadec-11-enoyl, n-C18:1) -> 1,2-Diacyl-sn-glycerol (dioctadec-11-enoyl, n-C18:1) + Phosphoethanolamine KDO(2)-lipid (A) in the periplasm. Phosphoethanolamine transferase (c-C16:1), encoded by WP_052767057.1.
- Cis-hexadec-9-enoyl-[acyl-carrier protein] (n-C16:1) + KDO(2)-lipid IV(A) -> Acyl carrier protein + KDO(2)-lipid IV(A) with palmitoleoyl in the cytosol. Endotoxin Synthesis (palmitoleoyl ACP), no gene assigned.
- KDO(2)-lipid IV(A) with palmitoleoyl + Myristoyl-ACP (n-C14:0ACP) -> Acyl carrier protein + Cold adapted KDO(2)-lipid (A) in the cytosol. Endotoxin Synthesis (myristoyl transferase), no gene assigned.
- ATP [cytosol] + H2O [cytosol] + Cold adapted KDO(2)-lipid (A) [cytosol] -> ADP [cytosol] + H+ [cytosol] + Phosphate [cytosol] + Cold adapted KDO(2)-lipid (A) [periplasm]. Lipid (cold) A transport via ABC system (periplasm), encoded by WP_046969226.1.
- Cold adapted KDO(2)-lipid (A) [periplasm] -> Cold adapted KDO(2)-lipid (A) [extracellular space]. Cold lipid A transport via vector (periplasm to extracellular), no gene assigned.

Genes: WP_046969006.1, WP_046966079.1, WP_046966999.1, WP_046967322.1, WP_046966814.1, WP_046969226.1, WP_046968665.1, WP_052767057.1, WP_046969227.1, WP_046968668.1, WP_046968666.1, WP_046968734.1, WP_046968260.1, WP_046967352.1, WP_046968206.1